Organism: Hordeum vulgare
Source: MapMan bin assignment (PLAZA 5.0)

Genes assigned to this bin (1):
- Horvu_MOREX_2H01G466800

MapMan bin: Cell cycle organisation > mitosis and meiosis > chromosome segregation > kinetochore proteins > NDC80 outer kinetochore complex > component MUN/SPC24
Identifier: 13.3.2.3.2.4
Parent bin: Cell cycle organisation > mitosis and meiosis > chromosome segregation > kinetochore proteins > NDC80 outer kinetochore complex
